Protein ubiquitination in Brugia timori

Class: Protein modification. Proteins placed by automatic annotation (unreviewed entries).

Other members. Genes: BTMF_LOCUS520 (A0A0R3Q4D8), BTMF_LOCUS689 (A0A0R3Q4V7), BTMF_LOCUS903 (A0A0R3Q5H1), BTMF_LOCUS920 (A0A0R3Q5I8), BTMF_LOCUS3006 (A0A0R3QBH3), BTMF_LOCUS7358 (A0A0R3QNM2), BTMF_LOCUS7791 (A0A0R3QPV5), BTMF_LOCUS7952 (A0A0R3QQB6), BTMF_LOCUS8138 (A0A0R3QQV2), BTMF_LOCUS8839 (A0A0R3QSV3), BTMF_LOCUS8979 (A0A0R3QT94), BTMF_LOCUS9271 (A0A0R3QU35), BTMF_LOCUS9281 (A0A0R3QU45), BTMF_LOCUS9479 (A0A0R3QUP3), BTMF_LOCUS9527 (A0A0R3QUU1), BTMF_LOCUS9995 (A0A0R3QW58), BTMF_LOCUS10668 (A0A0R3QY31), BTMF_LOCUS10932 (A0A0R3QYU6), BTMF_LOCUS11029 (A0A0R3QZ43), BTMF_LOCUS11173 (A0A0R3QZI7), BTMF_LOCUS11354 (A0A0R3R018), BTMF_LOCUS12835 (A0A0R3R498), BTMF_LOCUS13087 (A0A0R3R501), BTMF_LOCUS13928 (A0A0R3R7E1), BTMF_LOCUS14166 (A0A0R3R830), BTMF_LOCUS1184 (A0A3P7TPZ3), BTMF_LOCUS2369 (A0A3P7TSA3), BTMF_LOCUS7802 (A0A3P7TVK4), BTMF_LOCUS9391 (A0A3P7VJB4), BTMF_LOCUS15675 (A0A3P7X7G9), BTMF_LOCUS8120 (A0A3P7XC80), BTMF_LOCUS14278 (A0A3P7ZFM4)
